Clusters of the STRING functional association network
Organism: Actinomadura madurae

Mixed, incl. FAD-binding domain, and Fumarylacetoacetase-like, C-terminal: SFN30918.1 (Salicylate hydroxylase); SFN17912.1 (Uncharacterized OsmC-related protein); SFN27307.1 (Glyoxylase, beta-lactamase superfamily II); SFO24242.1 (Poly-gamma-glutamate synthesis protein (capsule biosynthesis protein)); SFO36465.1 (Predicted metal-dependent hydrolase, TIM-barrel fold); SFO36507.1 (3-(3-hydroxy-phenyl)propionate hydroxylase); SFO36523.1 (fatty-acyl-CoA synthase); SFO36547.1 (Glyoxalase/Bleomycin resistance protein/Dioxygenase superfamily protei); SFO36566.1 (2-keto-4-pentenoate hydratase/2-oxohepta-3-ene-1,7-dioic acid hydratas); SFO36591.1 (DNA-binding transcriptional regulator, AcrR family); SFO36975.1 (Pimeloyl-ACP methyl ester carboxylesterase); SFO36997.1 (Gentisate 1,2-dioxygenase); SFO37015.1 (Salicylate hydroxylase); SFO37032.1 (2-keto-4-pentenoate hydratase/2-oxohepta-3-ene-1,7-dioic acid hydratas); SFO37053.1 (SnoaL-like domain-containing protein); SFO37072.1 (Poly-gamma-glutamate synthesis protein (capsule biosynthesis protein)); SFO37184.1 (Glyoxalase/Bleomycin resistance protein/Dioxygenase superfamily protei); SFO37204.1 (Flavoprotein hydroxylase); SFO57223.1 (3-(3-hydroxy-phenyl)propionate hydroxylase); SFO53246.1 (Gentisate 1,2-dioxygenase); SFO53263.1 (Acylpyruvate hydrolase); SFO53280.1 (Maleylpyruvate isomerase); SFO72772.1 (Pimeloyl-ACP methyl ester carboxylesterase); SFO94912.1 (DNA-binding transcriptional regulator, AcrR family); SFO94943.1 (Glyoxalase/Bleomycin resistance protein/Dioxygenase superfamily protei); SFO94976.1 (2-polyprenyl-6-methoxyphenol hydroxylase); SFO95007.1 (2-keto-4-pentenoate hydratase/2-oxohepta-3-ene-1,7-dioic acid hydratas); SFP19972.1 (Pimeloyl-ACP methyl ester carboxylesterase); SFP35689.1 (Glyoxylase, beta-lactamase superfamily II); SFP35716.1 (Fumarylacetoacetate (FAA) hydrolase family protein); SFP36667.1 (2-polyprenyl-6-methoxyphenol hydroxylase); SFP36714.1 (Cyclase); SFP36749.1 (Catechol 2,3-dioxygenase); SFP36793.1 (DNA-binding transcriptional regulator, MarR family); SFP36828.1 (2-keto-4-pentenoate hydratase/2-oxohepta-3-ene-1,7-dioic acid hydratas); SFP36862.1 (Aminocarboxymuconate-semialdehyde decarboxylase); SFP36902.1 (2-keto-4-pentenoate hydratase/2-oxohepta-3-ene-1,7-dioic acid hydratas); SFP61957.1 (Salicylate hydroxylase); SFP68038.1 (Lysophospholipase, alpha-beta hydrolase superfamily); SFP69616.1 (2-polyprenyl-6-methoxyphenol hydroxylase); SFP70333.1 (Pimeloyl-ACP methyl ester carboxylesterase); SFP70377.1 (acetoacetyl-CoA synthetase); SFP70418.1 (Glyoxalase/Bleomycin resistance protein/Dioxygenase superfamily protei); SFP70451.1 (2-keto-4-pentenoate hydratase/2-oxohepta-3-ene-1,7-dioic acid hydratas); SFP70578.1 (2-polyprenyl-6-methoxyphenol hydroxylase); SFP67453.1 (Hypothetical protein); SFP67525.1 (2-polyprenyl-6-methoxyphenol hydroxylase); SFP83623.1 (2-polyprenyl-6-methoxyphenol hydroxylase); SFP99687.1 (Maleylpyruvate isomerase); SFQ22413.1 (2-keto-4-pentenoate hydratase/2-oxohepta-3-ene-1,7-dioic acid hydratas); SFQ34768.1 (DNA-binding transcriptional regulator, LysR family); SFQ34791.1 (2-keto-4-pentenoate hydratase/2-oxohepta-3-ene-1,7-dioic acid hydratas); SFQ34831.1 (Putative cyclase); SFQ34856.1 (2-polyprenyl-6-methoxyphenol hydroxylase); SFQ34892.1 (Aminocarboxymuconate-semialdehyde decarboxylase); SFQ34916.1 (Catechol-2,3-dioxygenase); SFQ34939.1 (2-keto-4-pentenoate hydratase/2-oxohepta-3-ene-1,7-dioic acid hydratas)
Mixed, incl. FAD-binding domain, and Fumarylacetoacetase-like, C-terminal: SFN27307.1 (Glyoxylase, beta-lactamase superfamily II); SFO36465.1 (Predicted metal-dependent hydrolase, TIM-barrel fold); SFO36507.1 (3-(3-hydroxy-phenyl)propionate hydroxylase); SFO36523.1 (fatty-acyl-CoA synthase); SFO36547.1 (Glyoxalase/Bleomycin resistance protein/Dioxygenase superfamily protei); SFO36566.1 (2-keto-4-pentenoate hydratase/2-oxohepta-3-ene-1,7-dioic acid hydratas); SFO36591.1 (DNA-binding transcriptional regulator, AcrR family); SFO37184.1 (Glyoxalase/Bleomycin resistance protein/Dioxygenase superfamily protei); SFO37204.1 (Flavoprotein hydroxylase); SFO57223.1 (3-(3-hydroxy-phenyl)propionate hydroxylase); SFO72772.1 (Pimeloyl-ACP methyl ester carboxylesterase); SFO94912.1 (DNA-binding transcriptional regulator, AcrR family); SFO94943.1 (Glyoxalase/Bleomycin resistance protein/Dioxygenase superfamily protei); SFO94976.1 (2-polyprenyl-6-methoxyphenol hydroxylase); SFO95007.1 (2-keto-4-pentenoate hydratase/2-oxohepta-3-ene-1,7-dioic acid hydratas); SFP19972.1 (Pimeloyl-ACP methyl ester carboxylesterase); SFP35689.1 (Glyoxylase, beta-lactamase superfamily II); SFP35716.1 (Fumarylacetoacetate (FAA) hydrolase family protein); SFP36667.1 (2-polyprenyl-6-methoxyphenol hydroxylase); SFP36714.1 (Cyclase); SFP36749.1 (Catechol 2,3-dioxygenase); SFP36793.1 (DNA-binding transcriptional regulator, MarR family); SFP36828.1 (2-keto-4-pentenoate hydratase/2-oxohepta-3-ene-1,7-dioic acid hydratas); SFP36862.1 (Aminocarboxymuconate-semialdehyde decarboxylase); SFP36902.1 (2-keto-4-pentenoate hydratase/2-oxohepta-3-ene-1,7-dioic acid hydratas); SFP61957.1 (Salicylate hydroxylase); SFP68038.1 (Lysophospholipase, alpha-beta hydrolase superfamily); SFP69616.1 (2-polyprenyl-6-methoxyphenol hydroxylase); SFP70333.1 (Pimeloyl-ACP methyl ester carboxylesterase); SFP70377.1 (acetoacetyl-CoA synthetase); SFP70418.1 (Glyoxalase/Bleomycin resistance protein/Dioxygenase superfamily protei); SFP70451.1 (2-keto-4-pentenoate hydratase/2-oxohepta-3-ene-1,7-dioic acid hydratas); SFP70578.1 (2-polyprenyl-6-methoxyphenol hydroxylase); SFP67525.1 (2-polyprenyl-6-methoxyphenol hydroxylase); SFP83623.1 (2-polyprenyl-6-methoxyphenol hydroxylase); SFQ22413.1 (2-keto-4-pentenoate hydratase/2-oxohepta-3-ene-1,7-dioic acid hydratas); SFQ34768.1 (DNA-binding transcriptional regulator, LysR family); SFQ34791.1 (2-keto-4-pentenoate hydratase/2-oxohepta-3-ene-1,7-dioic acid hydratas); SFQ34831.1 (Putative cyclase); SFQ34856.1 (2-polyprenyl-6-methoxyphenol hydroxylase); SFQ34892.1 (Aminocarboxymuconate-semialdehyde decarboxylase); SFQ34916.1 (Catechol-2,3-dioxygenase); SFQ34939.1 (2-keto-4-pentenoate hydratase/2-oxohepta-3-ene-1,7-dioic acid hydratas)
Mixed, incl. FAD-binding domain, and Alpha/beta hydrolase family: SFN27307.1 (Glyoxylase, beta-lactamase superfamily II); SFO36465.1 (Predicted metal-dependent hydrolase, TIM-barrel fold); SFO36507.1 (3-(3-hydroxy-phenyl)propionate hydroxylase); SFO36523.1 (fatty-acyl-CoA synthase); SFO36547.1 (Glyoxalase/Bleomycin resistance protein/Dioxygenase superfamily protei); SFO36566.1 (2-keto-4-pentenoate hydratase/2-oxohepta-3-ene-1,7-dioic acid hydratas); SFO36591.1 (DNA-binding transcriptional regulator, AcrR family); SFO37184.1 (Glyoxalase/Bleomycin resistance protein/Dioxygenase superfamily protei); SFO37204.1 (Flavoprotein hydroxylase); SFO57223.1 (3-(3-hydroxy-phenyl)propionate hydroxylase); SFO72772.1 (Pimeloyl-ACP methyl ester carboxylesterase); SFO94912.1 (DNA-binding transcriptional regulator, AcrR family); SFO94943.1 (Glyoxalase/Bleomycin resistance protein/Dioxygenase superfamily protei); SFO94976.1 (2-polyprenyl-6-methoxyphenol hydroxylase); SFO95007.1 (2-keto-4-pentenoate hydratase/2-oxohepta-3-ene-1,7-dioic acid hydratas); SFP19972.1 (Pimeloyl-ACP methyl ester carboxylesterase); SFP61957.1 (Salicylate hydroxylase); SFP68038.1 (Lysophospholipase, alpha-beta hydrolase superfamily); SFP69616.1 (2-polyprenyl-6-methoxyphenol hydroxylase); SFP70333.1 (Pimeloyl-ACP methyl ester carboxylesterase); SFP70377.1 (acetoacetyl-CoA synthetase); SFP70418.1 (Glyoxalase/Bleomycin resistance protein/Dioxygenase superfamily protei); SFP70451.1 (2-keto-4-pentenoate hydratase/2-oxohepta-3-ene-1,7-dioic acid hydratas); SFP70578.1 (2-polyprenyl-6-methoxyphenol hydroxylase); SFP67525.1 (2-polyprenyl-6-methoxyphenol hydroxylase); SFP83623.1 (2-polyprenyl-6-methoxyphenol hydroxylase)
FAD-binding domain, and Alpha/beta hydrolase family: SFN27307.1 (Glyoxylase, beta-lactamase superfamily II); SFO37184.1 (Glyoxalase/Bleomycin resistance protein/Dioxygenase superfamily protei); SFO37204.1 (Flavoprotein hydroxylase); SFO57223.1 (3-(3-hydroxy-phenyl)propionate hydroxylase); SFO72772.1 (Pimeloyl-ACP methyl ester carboxylesterase); SFO94912.1 (DNA-binding transcriptional regulator, AcrR family); SFO94943.1 (Glyoxalase/Bleomycin resistance protein/Dioxygenase superfamily protei); SFO94976.1 (2-polyprenyl-6-methoxyphenol hydroxylase); SFO95007.1 (2-keto-4-pentenoate hydratase/2-oxohepta-3-ene-1,7-dioic acid hydratas); SFP19972.1 (Pimeloyl-ACP methyl ester carboxylesterase); SFP61957.1 (Salicylate hydroxylase); SFP68038.1 (Lysophospholipase, alpha-beta hydrolase superfamily); SFP69616.1 (2-polyprenyl-6-methoxyphenol hydroxylase); SFP70333.1 (Pimeloyl-ACP methyl ester carboxylesterase); SFP70377.1 (acetoacetyl-CoA synthetase); SFP70418.1 (Glyoxalase/Bleomycin resistance protein/Dioxygenase superfamily protei); SFP70451.1 (2-keto-4-pentenoate hydratase/2-oxohepta-3-ene-1,7-dioic acid hydratas); SFP70578.1 (2-polyprenyl-6-methoxyphenol hydroxylase); SFP67525.1 (2-polyprenyl-6-methoxyphenol hydroxylase); SFP83623.1 (2-polyprenyl-6-methoxyphenol hydroxylase)
Mixed, incl. FAD binding domain, and Extradiol ring-cleavage dioxygenase, class I /II: SFN27307.1 (Glyoxylase, beta-lactamase superfamily II); SFO37184.1 (Glyoxalase/Bleomycin resistance protein/Dioxygenase superfamily protei); SFO37204.1 (Flavoprotein hydroxylase); SFO57223.1 (3-(3-hydroxy-phenyl)propionate hydroxylase); SFO94912.1 (DNA-binding transcriptional regulator, AcrR family); SFO94943.1 (Glyoxalase/Bleomycin resistance protein/Dioxygenase superfamily protei); SFO94976.1 (2-polyprenyl-6-methoxyphenol hydroxylase); SFO95007.1 (2-keto-4-pentenoate hydratase/2-oxohepta-3-ene-1,7-dioic acid hydratas); SFP61957.1 (Salicylate hydroxylase); SFP68038.1 (Lysophospholipase, alpha-beta hydrolase superfamily); SFP69616.1 (2-polyprenyl-6-methoxyphenol hydroxylase); SFP70578.1 (2-polyprenyl-6-methoxyphenol hydroxylase); SFP67525.1 (2-polyprenyl-6-methoxyphenol hydroxylase); SFP83623.1 (2-polyprenyl-6-methoxyphenol hydroxylase)
FAD binding domain, and Alpha/beta hydrolase family: SFP61957.1 (Salicylate hydroxylase); SFP68038.1 (Lysophospholipase, alpha-beta hydrolase superfamily); SFP69616.1 (2-polyprenyl-6-methoxyphenol hydroxylase); SFP70578.1 (2-polyprenyl-6-methoxyphenol hydroxylase); SFP67525.1 (2-polyprenyl-6-methoxyphenol hydroxylase); SFP83623.1 (2-polyprenyl-6-methoxyphenol hydroxylase)
Phosphopantetheine binding, and Thioesterase: SFN32825.1 (Acyl-CoA synthetase (AMP-forming)/AMP-acid ligase II); SFN32893.1 (MbtH protein); SFN32920.1 (Amino acid adenylation domain-containing protein); SFN45346.1 (Acyl transferase domain-containing protein); SFN45369.1 (Acyl transferase domain-containing protein); SFN60854.1 (Amino acid adenylation domain-containing protein); SFN60883.1 (Non-ribosomal peptide synthase domain TIGR01720); SFN60914.1 (Non-ribosomal peptide synthase domain TIGR01720/amino acid adenylation); SFN60943.1 (Amino acid adenylation domain-containing protein); SFN60965.1 (MbtH protein); SFN61016.1 (Surfactin synthase thioesterase subunit); SFN90158.1 (Acyl-CoA synthetase (AMP-forming)/AMP-acid ligase II); SFO23723.1 (Phthiocerol/phenolphthiocerol synthesis type-I polyketide synthase D); SFO40004.1 (Condensation domain-containing protein); SFO45160.1 (Amino acid adenylation domain-containing protein); SFO45221.1 (MbtH protein); SFO44774.1 (Mycobactin phenyloxazoline synthetase); SFO44843.1 (2,3-dihydroxybenzoate-AMP ligase); SFO58387.1 (Phosphopantetheine attachment site); SFO58406.1 (Thioesterase domain-containing protein); SFO58424.1 (Acyl transferase domain-containing protein); SFO58533.1 (Acyl transferase domain-containing protein); SFO58652.1 (Methyltransferase domain-containing protein); SFO58832.1 (Acyl transferase domain-containing protein); SFO58856.1 (Amino acid adenylation domain-containing protein); SFO58884.1 (Acyl transferase domain-containing protein); SFO58930.1 (Surfactin synthase thioesterase subunit); SFO58951.1 (Amino acid adenylation domain-containing protein); SFO58974.1 (Phosphopantetheine attachment site); SFO58995.1 (KR domain-containing protein); SFO75517.1 ([acyl-carrier-protein] S-malonyltransferase); SFO91382.1 (Fatty acid CoA ligase FadD32); SFP29171.1 (Amino acid adenylation domain-containing protein); SFP29557.1 (Nonribosomal peptide synthetase DhbF); SFP29197.1 (Methyltransferase, FkbM family/amino acid adenylation domain-containin); SFP29233.1 (Amino acid adenylation domain-containing protein); SFP31186.1 (Amino acid adenylation domain-containing protein); SFP31220.1 (Pyochelin synthetase); SFP50244.1 (4'-phosphopantetheinyl transferase); SFP69223.1 (Phosphopantetheine attachment site); SFP69316.1 (Thioesterase domain-containing protein); SFP69382.1 (Methyltransferase domain-containing protein); SFP69516.1 (Acyl transferase domain-containing protein); SFP69552.1 (Amino acid adenylation domain-containing protein); SFP82694.1 (Condensation domain-containing protein); SFP82876.1 (Acyl transferase domain-containing protein); SFQ36534.1 (Thioesterase domain-containing protein); SFQ37819.1 (8-amino-7-oxononanoate synthase); SFQ50179.1 (Phosphopantetheine attachment site); SFQ50411.1 (Phosphopantetheine attachment site); SFQ50674.1 (Amino acid adenylation domain-containing protein)
Mixed, incl. Styrene degradation, and NAD(P)-binding Rossmann-like domain: SFO36507.1 (3-(3-hydroxy-phenyl)propionate hydroxylase); SFO36523.1 (fatty-acyl-CoA synthase); SFO36547.1 (Glyoxalase/Bleomycin resistance protein/Dioxygenase superfamily protei); SFO36566.1 (2-keto-4-pentenoate hydratase/2-oxohepta-3-ene-1,7-dioic acid hydratas); SFO36591.1 (DNA-binding transcriptional regulator, AcrR family)
Mixed, incl. Fumarylacetoacetase-like, C-terminal, and FAD binding domain: SFP35689.1 (Glyoxylase, beta-lactamase superfamily II); SFP35716.1 (Fumarylacetoacetate (FAA) hydrolase family protein); SFP36667.1 (2-polyprenyl-6-methoxyphenol hydroxylase); SFP36714.1 (Cyclase); SFP36749.1 (Catechol 2,3-dioxygenase); SFP36793.1 (DNA-binding transcriptional regulator, MarR family); SFP36828.1 (2-keto-4-pentenoate hydratase/2-oxohepta-3-ene-1,7-dioic acid hydratas); SFP36862.1 (Aminocarboxymuconate-semialdehyde decarboxylase); SFP36902.1 (2-keto-4-pentenoate hydratase/2-oxohepta-3-ene-1,7-dioic acid hydratas); SFQ22413.1 (2-keto-4-pentenoate hydratase/2-oxohepta-3-ene-1,7-dioic acid hydratas); SFQ34768.1 (DNA-binding transcriptional regulator, LysR family); SFQ34791.1 (2-keto-4-pentenoate hydratase/2-oxohepta-3-ene-1,7-dioic acid hydratas); SFQ34831.1 (Putative cyclase); SFQ34856.1 (2-polyprenyl-6-methoxyphenol hydroxylase); SFQ34892.1 (Aminocarboxymuconate-semialdehyde decarboxylase); SFQ34916.1 (Catechol-2,3-dioxygenase); SFQ34939.1 (2-keto-4-pentenoate hydratase/2-oxohepta-3-ene-1,7-dioic acid hydratas)
Mixed, incl. Fumarylacetoacetase-like, C-terminal, and Putative cyclase: SFP35689.1 (Glyoxylase, beta-lactamase superfamily II); SFP35716.1 (Fumarylacetoacetate (FAA) hydrolase family protein); SFQ22413.1 (2-keto-4-pentenoate hydratase/2-oxohepta-3-ene-1,7-dioic acid hydratas); SFQ34768.1 (DNA-binding transcriptional regulator, LysR family); SFQ34791.1 (2-keto-4-pentenoate hydratase/2-oxohepta-3-ene-1,7-dioic acid hydratas); SFQ34831.1 (Putative cyclase); SFQ34856.1 (2-polyprenyl-6-methoxyphenol hydroxylase); SFQ34892.1 (Aminocarboxymuconate-semialdehyde decarboxylase); SFQ34916.1 (Catechol-2,3-dioxygenase); SFQ34939.1 (2-keto-4-pentenoate hydratase/2-oxohepta-3-ene-1,7-dioic acid hydratas)
Mixed, incl. Putative cyclase, and FAD binding domain: SFQ34768.1 (DNA-binding transcriptional regulator, LysR family); SFQ34831.1 (Putative cyclase); SFQ34856.1 (2-polyprenyl-6-methoxyphenol hydroxylase); SFQ34916.1 (Catechol-2,3-dioxygenase); SFQ34939.1 (2-keto-4-pentenoate hydratase/2-oxohepta-3-ene-1,7-dioic acid hydratas)
Phosphopantetheine binding, and Siderophore metabolic process: SFN32825.1 (Acyl-CoA synthetase (AMP-forming)/AMP-acid ligase II); SFN32893.1 (MbtH protein); SFN32920.1 (Amino acid adenylation domain-containing protein); SFN60854.1 (Amino acid adenylation domain-containing protein); SFN60883.1 (Non-ribosomal peptide synthase domain TIGR01720); SFN60914.1 (Non-ribosomal peptide synthase domain TIGR01720/amino acid adenylation); SFN60943.1 (Amino acid adenylation domain-containing protein); SFN60965.1 (MbtH protein); SFN61016.1 (Surfactin synthase thioesterase subunit); SFN90158.1 (Acyl-CoA synthetase (AMP-forming)/AMP-acid ligase II); SFO23723.1 (Phthiocerol/phenolphthiocerol synthesis type-I polyketide synthase D); SFO40004.1 (Condensation domain-containing protein); SFO45221.1 (MbtH protein); SFO44774.1 (Mycobactin phenyloxazoline synthetase); SFO44843.1 (2,3-dihydroxybenzoate-AMP ligase); SFO58387.1 (Phosphopantetheine attachment site); SFO58424.1 (Acyl transferase domain-containing protein); SFO58533.1 (Acyl transferase domain-containing protein); SFO58652.1 (Methyltransferase domain-containing protein); SFO58832.1 (Acyl transferase domain-containing protein); SFO58856.1 (Amino acid adenylation domain-containing protein); SFO58884.1 (Acyl transferase domain-containing protein); SFO58930.1 (Surfactin synthase thioesterase subunit); SFO58951.1 (Amino acid adenylation domain-containing protein); SFO58974.1 (Phosphopantetheine attachment site); SFO58995.1 (KR domain-containing protein); SFO91382.1 (Fatty acid CoA ligase FadD32); SFP29171.1 (Amino acid adenylation domain-containing protein); SFP29557.1 (Nonribosomal peptide synthetase DhbF); SFP29197.1 (Methyltransferase, FkbM family/amino acid adenylation domain-containin); SFP29233.1 (Amino acid adenylation domain-containing protein); SFP31186.1 (Amino acid adenylation domain-containing protein); SFP31220.1 (Pyochelin synthetase); SFP69223.1 (Phosphopantetheine attachment site); SFP69382.1 (Methyltransferase domain-containing protein); SFP69516.1 (Acyl transferase domain-containing protein); SFP69552.1 (Amino acid adenylation domain-containing protein); SFP82694.1 (Condensation domain-containing protein); SFP82876.1 (Acyl transferase domain-containing protein); SFQ36534.1 (Thioesterase domain-containing protein); SFQ37819.1 (8-amino-7-oxononanoate synthase); SFQ50179.1 (Phosphopantetheine attachment site); SFQ50411.1 (Phosphopantetheine attachment site); SFQ50674.1 (Amino acid adenylation domain-containing protein)
Mixed, incl. Methylglyoxal metabolic process, and FAD binding domain: SFP36667.1 (2-polyprenyl-6-methoxyphenol hydroxylase); SFP36714.1 (Cyclase); SFP36749.1 (Catechol 2,3-dioxygenase); SFP36793.1 (DNA-binding transcriptional regulator, MarR family); SFP36828.1 (2-keto-4-pentenoate hydratase/2-oxohepta-3-ene-1,7-dioic acid hydratas); SFP36862.1 (Aminocarboxymuconate-semialdehyde decarboxylase); SFP36902.1 (2-keto-4-pentenoate hydratase/2-oxohepta-3-ene-1,7-dioic acid hydratas)
Mixed, incl. Gentisate 1,2-dioxygenase-like, and Capsule synthesis protein, CapA: SFN30918.1 (Salicylate hydroxylase); SFN17912.1 (Uncharacterized OsmC-related protein); SFO24242.1 (Poly-gamma-glutamate synthesis protein (capsule biosynthesis protein)); SFO36975.1 (Pimeloyl-ACP methyl ester carboxylesterase); SFO36997.1 (Gentisate 1,2-dioxygenase); SFO37015.1 (Salicylate hydroxylase); SFO37032.1 (2-keto-4-pentenoate hydratase/2-oxohepta-3-ene-1,7-dioic acid hydratas); SFO37053.1 (SnoaL-like domain-containing protein); SFO37072.1 (Poly-gamma-glutamate synthesis protein (capsule biosynthesis protein)); SFO53246.1 (Gentisate 1,2-dioxygenase); SFO53263.1 (Acylpyruvate hydrolase); SFO53280.1 (Maleylpyruvate isomerase); SFP67453.1 (Hypothetical protein); SFP99687.1 (Maleylpyruvate isomerase)
Mixed, incl. Gentisate 1,2-dioxygenase-like, and SnoaL-like domain: SFO36975.1 (Pimeloyl-ACP methyl ester carboxylesterase); SFO36997.1 (Gentisate 1,2-dioxygenase); SFO37015.1 (Salicylate hydroxylase); SFO37032.1 (2-keto-4-pentenoate hydratase/2-oxohepta-3-ene-1,7-dioic acid hydratas); SFO37053.1 (SnoaL-like domain-containing protein)
Phosphopantetheine binding, and Siderophore metabolic process: SFN32825.1 (Acyl-CoA synthetase (AMP-forming)/AMP-acid ligase II); SFN32893.1 (MbtH protein); SFN32920.1 (Amino acid adenylation domain-containing protein); SFN60854.1 (Amino acid adenylation domain-containing protein); SFN60883.1 (Non-ribosomal peptide synthase domain TIGR01720); SFN60914.1 (Non-ribosomal peptide synthase domain TIGR01720/amino acid adenylation); SFN60943.1 (Amino acid adenylation domain-containing protein); SFN60965.1 (MbtH protein); SFN61016.1 (Surfactin synthase thioesterase subunit); SFN90158.1 (Acyl-CoA synthetase (AMP-forming)/AMP-acid ligase II); SFO45221.1 (MbtH protein); SFO44774.1 (Mycobactin phenyloxazoline synthetase); SFO44843.1 (2,3-dihydroxybenzoate-AMP ligase); SFO58387.1 (Phosphopantetheine attachment site); SFO58424.1 (Acyl transferase domain-containing protein); SFO58533.1 (Acyl transferase domain-containing protein); SFO58652.1 (Methyltransferase domain-containing protein); SFO58832.1 (Acyl transferase domain-containing protein); SFO58856.1 (Amino acid adenylation domain-containing protein); SFO58884.1 (Acyl transferase domain-containing protein); SFO58951.1 (Amino acid adenylation domain-containing protein); SFO58974.1 (Phosphopantetheine attachment site); SFO58995.1 (KR domain-containing protein); SFP29171.1 (Amino acid adenylation domain-containing protein); SFP29557.1 (Nonribosomal peptide synthetase DhbF); SFP29197.1 (Methyltransferase, FkbM family/amino acid adenylation domain-containin); SFP29233.1 (Amino acid adenylation domain-containing protein); SFP31186.1 (Amino acid adenylation domain-containing protein); SFP31220.1 (Pyochelin synthetase); SFP69223.1 (Phosphopantetheine attachment site); SFP69382.1 (Methyltransferase domain-containing protein); SFP69516.1 (Acyl transferase domain-containing protein); SFP69552.1 (Amino acid adenylation domain-containing protein); SFP82694.1 (Condensation domain-containing protein); SFP82876.1 (Acyl transferase domain-containing protein); SFQ36534.1 (Thioesterase domain-containing protein); SFQ37819.1 (8-amino-7-oxononanoate synthase); SFQ50179.1 (Phosphopantetheine attachment site); SFQ50411.1 (Phosphopantetheine attachment site)
Mixed, incl. Gentisate 1,2-dioxygenase-like, and OsmC/Ohr family: SFN30918.1 (Salicylate hydroxylase); SFN17912.1 (Uncharacterized OsmC-related protein); SFO53246.1 (Gentisate 1,2-dioxygenase); SFO53263.1 (Acylpyruvate hydrolase); SFO53280.1 (Maleylpyruvate isomerase); SFP67453.1 (Hypothetical protein); SFP99687.1 (Maleylpyruvate isomerase)
FAD binding domain, and Tetracyclin repressor-like, C-terminal, group 31: SFO23917.1 (Regulatory protein, tetR family); SFO23942.1 (2-polyprenyl-6-methoxyphenol hydroxylase); SFO93019.1 (Pimeloyl-ACP methyl ester carboxylesterase); SFO93053.1 (2-polyprenyl-6-methoxyphenol hydroxylase); SFP61076.1 (Predicted dienelactone hydrolase); SFP61108.1 (2-polyprenyl-6-methoxyphenol hydroxylase)
Phosphopantetheine binding, and MbtH-like domain: SFN32825.1 (Acyl-CoA synthetase (AMP-forming)/AMP-acid ligase II); SFN32893.1 (MbtH protein); SFN32920.1 (Amino acid adenylation domain-containing protein); SFN60854.1 (Amino acid adenylation domain-containing protein); SFN60883.1 (Non-ribosomal peptide synthase domain TIGR01720); SFN60914.1 (Non-ribosomal peptide synthase domain TIGR01720/amino acid adenylation); SFN60943.1 (Amino acid adenylation domain-containing protein); SFN60965.1 (MbtH protein); SFO45221.1 (MbtH protein); SFO44774.1 (Mycobactin phenyloxazoline synthetase); SFO58387.1 (Phosphopantetheine attachment site); SFO58424.1 (Acyl transferase domain-containing protein); SFO58533.1 (Acyl transferase domain-containing protein); SFO58652.1 (Methyltransferase domain-containing protein); SFO58832.1 (Acyl transferase domain-containing protein); SFO58856.1 (Amino acid adenylation domain-containing protein); SFO58884.1 (Acyl transferase domain-containing protein); SFO58951.1 (Amino acid adenylation domain-containing protein); SFO58974.1 (Phosphopantetheine attachment site); SFO58995.1 (KR domain-containing protein); SFP29171.1 (Amino acid adenylation domain-containing protein); SFP29557.1 (Nonribosomal peptide synthetase DhbF); SFP29197.1 (Methyltransferase, FkbM family/amino acid adenylation domain-containin); SFP29233.1 (Amino acid adenylation domain-containing protein); SFP31186.1 (Amino acid adenylation domain-containing protein); SFP31220.1 (Pyochelin synthetase); SFP69223.1 (Phosphopantetheine attachment site); SFP69382.1 (Methyltransferase domain-containing protein); SFP69552.1 (Amino acid adenylation domain-containing protein); SFP82694.1 (Condensation domain-containing protein); SFP82876.1 (Acyl transferase domain-containing protein); SFQ36534.1 (Thioesterase domain-containing protein); SFQ37819.1 (8-amino-7-oxononanoate synthase); SFQ50179.1 (Phosphopantetheine attachment site)
